L-lysine biosynthesis via AAA pathway in Aspergillus sclerotiicarbonarius CBS 121057

Class: Amino-acid biosynthesis. Proteins placed by automatic annotation (unreviewed entries).

Sub-pathway: L-alpha-aminoadipate from 2-oxoglutarate
Step 1 of 5: homocitrate synthase (EC 2.3.3.14). Genes: BO78DRAFT_400696 (A0A319E1M6)
  acetyl-CoA + 2-oxoglutarate + H2O = (2R)-homocitrate + CoA + H(+) [RHEA:12929]
Step 3 of 5: homoaconitate hydratase (EC 4.2.1.36). Genes: BO78DRAFT_403902 (A0A319ENG0)
  (2R,3S)-homoisocitrate = cis-homoaconitate + H2O [RHEA:15485]

Sub-pathway: L-lysine from L-alpha-aminoadipate (fungal route)
Step 1 of 3: L-aminoadipate-semialdehyde dehydrogenase (EC 1.2.1.31); L-2-aminoadipate reductase (EC 1.2.1.95). Genes: BO78DRAFT_343411 (A0A319E9D2)
  (S)-2-amino-6-oxohexanoate + NAD(+) + H2O = L-2-aminoadipate + NADH + 2 H(+) [RHEA:12308]
  (S)-2-amino-6-oxohexanoate + NADP(+) + H2O = L-2-aminoadipate + NADPH + 2 H(+) [RHEA:12304]
  (S)-2-amino-6-oxohexanoate + AMP + diphosphate + NADP(+) = L-2-aminoadipate + NADPH + ATP + H(+) [RHEA:46936]
Step 3 of 3: saccharopine dehydrogenase (NAD(+), L-lysine-forming) (EC 1.5.1.7). Genes: BO78DRAFT_458568 (A0A319EKA5)
  L-saccharopine + NAD(+) + H2O = L-lysine + 2-oxoglutarate + NADH + H(+) [RHEA:12440]
